# Lysine degradation - Candidatus Blochmannia vicinus (nom. nud.)
KEGG pathway bvx00310
Organism: Candidatus Blochmannia vicinus (nom. nud.) (Prokaryotes > Bacteria > Enterobacteria > Blochmanniella)
Genes are placed on KEGG's reference pathway by orthology. The organism may not use every step.
Class: Metabolism > Amino acid metabolism

Reactions
  [Dihydrolipoyllysine-residue succinyltransferase] S-glutaryldihydrolipoyllysine => Glutaryl-CoA. Glutaryl-CoA + Enzyme N6-(dihydrolipoyl)lysine <=> CoA + [Dihydrolipoyllysine-residue succinyltransferase] S-glutaryldihydrolipoyllysine (R02571, EC 2.3.1.61). Catalysed by 2-oxoglutarate dehydrogenase E2 component (dihydrolipoamide succinyltransferase): odhB (M9408_03280).
  Enzyme N6-(dihydrolipoyl)lysine => Enzyme N6-(lipoyl)lysine. Enzyme N6-(dihydrolipoyl)lysine + NAD+ <=> Enzyme N6-(lipoyl)lysine + NADH + H+ (R07618, EC 1.8.1.4). Catalysed by dihydrolipoyl dehydrogenase: lpdA (M9408_02345).
